A KEGG organism pathway
Organism: Sinorhizobium kummerowiae (Prokaryotes > Bacteria > Alphaproteobacteria > Sinorhizobium)
The steps and any description are KEGG's general ones. This genome's genes are matched to them by orthology.

Reaction sequence 1
1) D-Galactonate => 2-Dehydro-3-deoxy-D-galactonate. D-Galactonate <=> 2-Dehydro-3-deoxy-D-galactonate + H2O (R03033, EC 4.2.1.6). Catalysed by galactonate dehydratase: dgoD (PZL22_001269).
2) 2-Dehydro-3-deoxy-D-galactonate => 2-Dehydro-3-deoxy-6-phospho-D-galactonate. ATP + 2-Dehydro-3-deoxy-D-galactonate <=> ADP + 2-Dehydro-3-deoxy-6-phospho-D-galactonate (R03387, EC 2.7.1.58). Catalysed by 2-dehydro-3-deoxygalactonokinase: PZL22_004434.
3) 2-Dehydro-3-deoxy-6-phospho-D-galactonate => D-Glyceraldehyde 3-phosphate. 2-Dehydro-3-deoxy-6-phospho-D-galactonate <=> Pyruvate + D-Glyceraldehyde 3-phosphate (R01064, EC 4.1.2.21). Catalysed by 2-dehydro-3-deoxyphosphogalactonate aldolase: PZL22_004433.
4) D-Glyceraldehyde 3-phosphate => 3-Phospho-D-glyceroyl phosphate. D-Glyceraldehyde 3-phosphate + Orthophosphate + NAD+ <=> 3-Phospho-D-glyceroyl phosphate + NADH + H+ (R01061, EC 1.2.1.12). Catalysed by glyceraldehyde 3-phosphate dehydrogenase (phosphorylating): gap (PZL22_003067).
5) 3-Phospho-D-glyceroyl phosphate => 3-Phospho-D-glycerate. ATP + 3-Phospho-D-glycerate <=> ADP + 3-Phospho-D-glyceroyl phosphate (R01512, EC 2.7.2.3). Catalysed by phosphoglycerate kinase: PZL22_003069.

Reaction sequence 2 (genes listed for only part of it)
1) D-Galactose <=> alpha-D-Galactose (R10619, EC 5.1.3.3). Catalysed by aldose 1-epimerase: PZL22_005675, PZL22_003449.
2) alpha-D-Galactose => alpha-D-Galactose 1-phosphate. Reaction R01092. No gene is listed for this step.
3) alpha-D-Galactose 1-phosphate + UDP-glucose <=> UDP-alpha-D-galactose + D-Glucose 1-phosphate. Reaction R00955. No gene is listed for this step.
4) UDP-alpha-D-galactose <=> UDP-glucose. UDP-glucose <=> UDP-alpha-D-galactose (R00291, EC 5.1.3.2). Catalysed by UDP-glucose 4-epimerase: PZL22_003966, galE (PZL22_004160), galE (PZL22_000313).

Further reactions
* Galactitol => D-Tagatose. Galactitol + NAD+ <=> D-Tagatose + NADH + H+ (R02928, EC 1.1.1.16). Catalysed by galactitol 2-dehydrogenase / sorbitol dehydrogenase: PZL22_002774.
* D-Tagatose <=> D-Tagatose 6-phosphate. ATP + D-Tagatose <=> ADP + D-Tagatose 6-phosphate (R02927, EC 2.7.1.101). Catalysed by tagatose kinase: PZL22_000204.
* D-Tagatose 6-phosphate <=> D-Fructose 6-phosphate (R11623, EC 5.1.3.40). Catalysed by D-tagatose 6-phosphate 4-epimerase: PZL22_000203.
* D-Galactose => D-Galactono-1,4-lactone. D-Galactose + NAD+ <=> D-Galactono-1,4-lactone + NADH + H+ (R01094, EC 1.1.1.48). Catalysed by D-galactose 1-dehydrogenase: PZL22_004775; galactose dehydrogenase: PZL22_004435.
* D-Galactose => D-Galactono-1,4-lactone. D-Galactose + NADP+ <=> D-Galactono-1,4-lactone + NADPH + H+ (R01097, EC 1.1.1.120, 1.1.1.48). Catalysed by D-galactose 1-dehydrogenase: PZL22_004775; galactose dehydrogenase: PZL22_004435.
* Lactose => alpha-D-Glucose + D-Galactose. Lactose + H2O <=> alpha-D-Glucose + D-Galactose (R01678, EC 3.2.1.23). Catalysed by beta-galactosidase: PZL22_000779.
* alpha-D-Glucose <=> alpha-D-Glucose 6-phosphate. ATP + alpha-D-Glucose <=> ADP + alpha-D-Glucose 6-phosphate (R01786, EC 2.7.1.2). Catalysed by glucokinase: PZL22_003773.
* Galactan => D-Galactose. Galactan + H2O <=> D-Galactose + Galactan (R01105, EC 3.2.1.23). Catalysed by beta-galactosidase: PZL22_000779; beta-galactosidase: PZL22_000338.
* alpha-D-Galactosyl-(1->3)-1D-myo-inositol <=> D-Galactose + myo-Inositol. alpha-D-Galactosyl-(1->3)-1D-myo-inositol + H2O <=> myo-Inositol + D-Galactose (R01194, EC 3.2.1.22). Catalysed by alpha-galactosidase: PZL22_000766, PZL22_000771.
* Raffinose => Sucrose. Raffinose + H2O <=> D-Galactose + Sucrose (R01103, EC 3.2.1.22). Catalysed by alpha-galactosidase: PZL22_000766, PZL22_000771.
* Sucrose => D-Glucose + D-Fructose. Sucrose + H2O <=> D-Fructose + D-Glucose (R00801, EC 3.2.1.20). Catalysed by alpha-glucosidase: PZL22_004287, PZL22_002738.
* Melibiose => D-Galactose + D-Glucose. Melibiose + H2O <=> D-Galactose + D-Glucose (R01101, EC 3.2.1.22). Catalysed by alpha-galactosidase: PZL22_000766, PZL22_000771.
* Stachyose => D-Galactose + Raffinose. Stachyose + H2O <=> Raffinose + D-Galactose (R03634, EC 3.2.1.22). Catalysed by alpha-galactosidase: PZL22_000766, PZL22_000771.
* D-Gal alpha 1->6D-Gal alpha 1->6D-Glucose => Melibiose + D-Galactose. D-Gal alpha 1->6D-Gal alpha 1->6D-Glucose + H2O <=> D-Galactose + Melibiose (R05549, EC 3.2.1.22). Catalysed by alpha-galactosidase: PZL22_000766, PZL22_000771.
* D-Glucose 1-phosphate <=> UDP-glucose. UTP + D-Glucose 1-phosphate <=> Diphosphate + UDP-glucose (R00289, EC 2.7.7.9). Catalysed by UTP--glucose-1-phosphate uridylyltransferase: PZL22_000332, galU (PZL22_003123).
* D-Glucose 1-phosphate <=> alpha-D-Glucose 6-phosphate (R00959, EC 5.4.2.2). Catalysed by phosphoglucomutase: PZL22_003163; phosphomannomutase / phosphoglucomutase: PZL22_001336.
* 3-beta-D-Galactosyl-sn-glycerol <=> Glycerol + D-Galactose. 3-beta-D-Galactosyl-sn-glycerol + H2O <=> D-Galactose + Glycerol (R01104, EC 3.2.1.22). Catalysed by alpha-galactosidase: PZL22_000766, PZL22_000771.
* Epimelibiose <=> D-Mannose + D-Galactose. Epimelibiose + H2O <=> D-Mannose + D-Galactose (R01329, EC 3.2.1.22). Catalysed by alpha-galactosidase: PZL22_000766, PZL22_000771.
* Melibiitol <=> D-Sorbitol + D-Galactose. Melibiitol + H2O <=> D-Sorbitol + D-Galactose (R02926, EC 3.2.1.22). Catalysed by alpha-galactosidase: PZL22_000766, PZL22_000771.

Name of this pathway: Galactose metabolism - Sinorhizobium kummerowiae
KEGG pathway skm00052
Class: Metabolism > Carbohydrate metabolism

Modules complete in this genome
* Galactonate degradation, De Ley-Doudoroff pathway, galactonate => glycerate-3P (M00552)
